# Coenzyme metabolism > prenylquinone biosynthesis > 4-hydroxybenzoate biosynthesis > p-coumarate:CoA ligase (4CL)

Organism: Lolium perenne
Source: MapMan bin assignment (PLAZA 5.0)

Genes assigned to this bin (4):
V3.Lp_chr7_0.1G5298, V3.Lp_chr6_0G13964, V3.Lp_chr6_0G5218, V3.Lp_chr7_0.1G11734

Identifier: 7.8.1.1
Parent bin: Coenzyme metabolism > prenylquinone biosynthesis > 4-hydroxybenzoate biosynthesis
